KBase model GCF_000147055.1: Citric Acid Cycle
Organism: Dickeya dadantii 3937
3 reactions and 11 genes.
The model file names no subsystems; reactions are grouped by the subsystem or pathway that their identifiers have in BiGG, VMH, KEGG or MetaCyc, so a group may be only a fragment of its pathway.

reaction | equation | compartment | EC | gene rule | PMID
rxn08528_c0: fumarate reductase | Fumarate + 2-Demethylmenaquinol 8 ⇌ Succinate + 2-Demethylmenaquinone 8 | cytosol | 1.3.99.1 | (DDA3937_RS18965 and DDA3937_RS06450) or (DDA3937_RS06440 and DDA3937_RS18975 and DDA3937_RS06445 and DDA3937_RS04565 and DDA3937_RS04570 and DDA3937_RS18980) or (DDA3937_RS18970 and DDA3937_RS18965 and DDA3937_RS06450 and DDA3937_RS06455) | -
rxn08527_c0: fumarate reductase | Fumarate + Menaquinol 8 ⇌ Succinate + Menaquinone 8 | cytosol | 1.3.99.1 | (DDA3937_RS18965 and DDA3937_RS06450) or (DDA3937_RS06440 and DDA3937_RS18975 and DDA3937_RS06445 and DDA3937_RS04565 and DDA3937_RS04570 and DDA3937_RS18980) or (DDA3937_RS18970 and DDA3937_RS18965 and DDA3937_RS06450 and DDA3937_RS06455) | -
rxn08901_c0: Malate dehydrogenase (menaquinone 8 as acceptor) | L-Malate + Menaquinone 8 → Oxaloacetate + Menaquinol 8 | cytosol | 1.1.99.16 | DDA3937_RS14620 | -